Organism: Setaria italica
Source: MapMan bin assignment (PLAZA 5.0)

Genes assigned to this bin (1):
- Seita.7G193800

MapMan bin: Amino acid metabolism > amino acid racemization > PLP-dependent serine racemase
Identifier: 4.3.1
Parent bin: Amino acid metabolism > amino acid racemization
